Organism: Mus musculus (translated from human by orthology)

Regulation collected from pathway and interaction resources:
1. Ar (Androgen receptor) regulates transcription of [this gene product] [HTRIdb; PMID 20610535]
2. Foxp3 (Forkhead box protein P3) regulates transcription of [this gene product] [HTRIdb; PMID 20554955]

Target: Naif1
Identifier: Q6PFD7
Protein name: Nuclear apoptosis-inducing factor 1